Pathway: Ascorbate and aldarate metabolism - Conexibacter woesei
KEGG pathway cwo00053
Organism: Conexibacter woesei (Prokaryotes > Bacteria > Actinomycetota > Conexibacter)
The steps and any description are KEGG's general ones. This genome's genes are matched to them by orthology.
Class: Metabolism > Carbohydrate metabolism

## Reactions
UDP-glucose => UDP-glucuronate. UDP-glucose + H2O + 2 NAD+ <=> UDP-glucuronate + 2 NADH + 2 H+ (R00286, EC 1.1.1.22). Catalysed by UDPglucose 6-dehydrogenase: Cwoe_4614.
beta-D-Glucuronoside => D-Glucuronate. H2O + beta-D-Glucuronoside <=> D-Glucuronate + Alcohol (R01478, EC 3.2.1.31). Catalysed by beta-glucuronidase: Cwoe_5245.
L-Gulonate <=> L-Gulono-1,4-lactone. L-Gulono-1,4-lactone + H2O <=> L-Gulonate (R02933, EC 3.1.1.17). Catalysed by gluconolactonase: Cwoe_2741.
D-Glucuronolactone <=> D-Glucarate. D-Glucuronolactone + NAD+ + 2 H2O <=> D-Glucarate + NADH + H+ (R02957, EC 1.2.1.3). Catalysed by aldehyde dehydrogenase (NAD+): Cwoe_1420.
2,5-Dioxopentanoate <=> 2-Oxoglutarate. 2,5-Dioxopentanoate + NADP+ + H2O <=> 2-Oxoglutarate + NADPH + H+ (R00264, EC 1.2.1.3). Catalysed by aldehyde dehydrogenase (NAD+): Cwoe_1420.
